Organism: Sphagnum fallax
Source: SfallaxCyc enzyme list, placed on PMN pathways by enzyme name (computationally predicted pathway/genome database)

Reaction steps:
1. S-adenosyl-L-methionine + H+ => S-adenosyl 3-(methylsulfanyl)propylamine + CO2 (EC 4.1.1.50)
   enzyme: S-adenosylmethionine decarboxylase, encoded by Sphfalx18G038600, Sphfalx18G038800
2. spermidine + S-adenosyl 3-(methylsulfanyl)propylamine => H+ + spermine + S-methyl-5'-thioadenosine (EC 2.5.1.22)
   no enzyme is linked to this step in the database

Genes (2): Sphfalx18G038600, Sphfalx18G038800

Pathway name: spermine biosynthesis

Identifier: ARGSPECAT-PWY
Pathway class: Amide, Amidine, Amine, and Polyamine Biosynthesis
Part of: superpathway of polyamine biosynthesis
Linked pathways: spermine -> β-alanine biosynthesis; S-adenosyl-L-methionine -> S-adenosyl-L-methionine biosynthesis; spermidine -> spermidine biosynthesis I
Evidence in the reference record: experimental
References: PMID 3157043, 9573363

Summary (from the reference record of this pathway):
General Information: The polyamines (the most common of which are putrescine, spermidine and spermine) are a group of positively charged organic polycations that are involved in many biological processes, including binding to nucleic acids, stabilizing membranes, and stimulating several enzymes. In plants, polyamines have been involved in senescence and morphogenesis [PMID 11537482]. Their specific molecular functions in vivo are however not yet fully understood. putrescine and spermidine are found in all life forms, and spermine is found mostly in eukaryotes. spermine is formed by the addition of a propylamine moiety to spermidine, catalyzed by an aminopropyltransferase termed spermine synthase. The propylamine group is transferred from S-adenosyl 3-(methylthio)propylamine, which is produced by the action of the pyruvoyl-containing enzyme adenosylmethionine decarboxylase. The other product of the aminopropyltransferase reaction is S-methyl-5'-thioadenosine (MTA), which is recycled back to L-methionine.
